A KEGG organism pathway
Organism: Camelina sativa (false flax) (Eukaryotes > Plants > Eudicots > Mustard family)
The steps and any description are KEGG's general ones. This genome's genes are matched to them by orthology.

Reactions
  Vindoline + Catharanthine <=> 3',4'-Anhydrovinblastine (R05858). Catalysed by peroxidase PRX1: 104701826, 104712733, 104751006.
  L-Tryptophan => Tryptamine. L-Tryptophan <=> Tryptamine + CO2 (R00685, EC 4.1.1.105, 4.1.1.28). Catalysed by aromatic-L-amino-acid/L-tryptophan decarboxylase: 104701856, 104710884, 104747835, 104747838, 104750587, 104766799, 104766803.
  Tryptamine + Secologanin => 3-alpha(S)-Strictosidine. 3-alpha(S)-Strictosidine + H2O <=> Tryptamine + Secologanin (R03738, EC 3.5.99.13). Catalysed by strictosidine synthase: 104702105, 104702108, 104713027, 104713028, 104713029, 104713030, 104751270, 104751271, 104751272.

Compounds on the reference map, across all species
D-Glucose; L-Tryptophan; Tryptamine; Deacetylvindoline; Vindoline; Vomilenine; Secologanin; Raucaffricine; (19E)-Geissoschizine; Desacetoxyvindoline; Strictosidine aglycone; 3-alpha(S)-Strictosidine; 4,21-Dehydrogeissoschizine; 4-(3-Methylbut-2-enyl)-L-tryptophan; 16-Methoxy-2,3-dihydro-3-hydroxytabersonine; Elymoclavine; Strychnine; Physostigmine; Harmaline; Harmine; Ajmaline; Vinblastine; Vincristine; Lysergic acid; Ergotamine; Psilocybin; Psilocin; Agroclavine; Ajmalicine; Akuammicine; Alstonine; Brucine; Calligonine; Catharanthine; Chanoclavine-I; Harman; Sarpagine; Serpentine; Tetrahydroharmine; Tabersonine; Polyneuridine aldehyde; 16-Epivellosimine; Vellosimine; 10-Deoxysarpagine; 3',4'-Anhydrovinblastine; 19-Hydroxytabersonine; 16-Hydroxytabersonine; 16-Methoxytabersonine; Lochnericine; Horhammericine; Dialdehyde; 4,21-Dehydrocorynantheine aldehyde; Cathenamine; 19-epi-Cathenamine; Tetrahydroalstonine; 19-epi-Ajmalicine; Stemmadenine; Minovincinine; Echitovenine; Vinorine; 1,2-Dihydrovomilenine; 17-O-Acetylnorajmaline; Norajmaline; Lochnerinine; 17-O-Acetylajmaline; Chanoclavine-I aldehyde; Festuclavine; 6,8-Dimethyl-6,7-didehydroergoline; 4-Dimethylallyl-L-abrine; Fumigaclavine A; Fumigaclavine B; Fumigaclavine C; 6,8-Dimethyl-6,7,8,9-tetradehydroergoline; (3R)-3-Hydroxy-16-methoxy-1,2-didehydro-2,3-dihydrotabersonine; (3R)-3-Hydroxy-2,3-dihydrotabersonine; (3R)-3-Hydroxy-1,2-didehydro-2,3-dihydrotabersonine; 4-Hydroxytryptamine; 4-Hydroxy-L-tryptophan; Norbaeocystin; Baeocystin; Dihydrochanoclavine-I aldehyde; Paspalic acid; Rhazimal; 17-Dehydropreakuammicine; Norfluorocurarine; 18-Hydroxynorfluorocurarine; Wieland-Gumlich aldehyde; Diaboline; Prestrychnine; Isostrychnine; 10-Hydroxystrychnine; beta-Colubrine; 11-Demethylbrucine; Stemmadenine acetate; Precondylocarpine acetate; Dihydroprecondylocarpine acetate; 3,17-Didehydrostemmadenine; 17-Dehydrostemmadenine; 4-Methylajmaline; Rhazimol; Akuammiline; Dehydrosecodine; 17-Dehydropreakuammicine hydrate

The pathway described above: Indole alkaloid biosynthesis - Camelina sativa (false flax)
KEGG pathway csat00901
Class: Metabolism > Biosynthesis of other secondary metabolites

Related pathways
  Phenylalanine, tyrosine and tryptophan biosynthesis; Monoterpenoid biosynthesis
